NAD(+) biosynthesis in Anaerosporobacter mobilis DSM 15930

Class: Cofactor biosynthesis. Proteins placed by automatic annotation (unreviewed entries).

Sub-pathway: iminoaspartate from L-aspartate (dehydrogenase route)
Step 1 of 1: aspartate dehydrogenase (EC 1.4.1.21). Genes: nadX (SAMN02746066_02223, A0A1M7JE77)
  L-aspartate + NADP(+) + H2O = oxaloacetate + NH4(+) + NADPH + H(+) [RHEA:11784]
  L-aspartate + NAD(+) + H2O = oxaloacetate + NH4(+) + NADH + H(+) [RHEA:11788]

Sub-pathway: iminoaspartate from L-aspartate (oxidase route)
Step 1 of 1: L-aspartate oxidase (EC 1.4.3.16). Genes: SAMN02746066_03369 (A0A1M7LQ66)
  L-aspartate + O2 = iminosuccinate + H2O2 [RHEA:25876]

Sub-pathway: nicotinate D-ribonucleotide from nicotinate
Step 1 of 1: nicotinate phosphoribosyltransferase (EC 6.3.4.21). Genes: SAMN02746066_00718 (A0A1M7FZ28)
  5-phospho-alpha-D-ribose 1-diphosphate + nicotinate + ATP + H2O = nicotinate beta-D-ribonucleotide + ADP + phosphate + diphosphate [RHEA:36163]

Sub-pathway: quinolinate from iminoaspartate
Step 1 of 1: quinolinate synthase (EC 2.5.1.72). Genes: SAMN02746066_03370 (A0A1M7LQ80)
  iminosuccinate + dihydroxyacetone phosphate = quinolinate + phosphate + 2 H2O + H(+) [RHEA:25888]

Sub-pathway: nicotinate D-ribonucleotide from quinolinate
Step 1 of 1: nicotinate-nucleotide diphosphorylase (carboxylating) (EC 2.4.2.19). Genes: SAMN02746066_03368 (A0A1M7LQ77)
  nicotinate beta-D-ribonucleotide + CO2 + diphosphate = quinolinate + 5-phospho-alpha-D-ribose 1-diphosphate + 2 H(+) [RHEA:12733]

Sub-pathway: deamido-NAD(+) from nicotinate D-ribonucleotide
Step 1 of 1: nicotinate-nucleotide adenylyltransferase (EC 2.7.7.18). Genes: nadD (SAMN02746066_00041, A0A1M7EKV5)
  nicotinate beta-D-ribonucleotide + ATP + H(+) = deamido-NAD(+) + diphosphate [RHEA:22860]

Sub-pathway: NAD(+) from deamido-NAD(+) (L-Gln route)
Step 1 of 1: NAD(+) synthase (glutamine-hydrolyzing) (EC 6.3.5.1). Genes: nadE (SAMN02746066_03211, A0A1M7LE97)
  deamido-NAD(+) + L-glutamine + ATP + H2O = L-glutamate + AMP + diphosphate + NAD(+) + H(+) [RHEA:24384]
